Gut microbiome atlas model msp_0579: Valine, leucine and isoleucine degradation
Organism: unclassified Lachnospiraceae (metagenomic species pangenome msp_0579)
5 reactions.
The model file names no subsystems; reactions are grouped by the subsystem or pathway that their identifiers have in BiGG, VMH, KEGG or MetaCyc, so a group may be only a fragment of its pathway.

1. L-Leucine:2-oxoglutarate aminotransferase (rxn00806), EC 2.6.1.42, 2.6.1.6, 2.6.1.67
   2-Oxoglutarate + L-Leucine <-> L-Glutamate + 4MOP  (cytosol)

2. L-Valine:2-oxoglutarate aminotransferase (rxn00903), EC 2.6.1.42, 2.6.1.6
   2-Oxoglutarate + L-Valine <-> L-Glutamate + 3-Methyl-2-oxobutanoate  (cytosol)

3. L-Isoleucine:2-oxoglutarate aminotransferase (rxn01575), EC 2.6.1.42
   2-Oxoglutarate + L-Isoleucine <-> L-Glutamate + 3MOP  (cytosol)

4. Propanoyl-CoA:carbon-dioxide ligase (ADP-forming) (rxn01355), EC 6.4.1.3
   ATP + Propionyl-CoA + H2CO3 -> ADP + Phosphate + H+ + D-methylmalonyl-CoA  (cytosol)

5. (S)-Methylmalonate semialdehyde:NAD+ oxidoreductase (rxn02729), EC 1.2.1.3
   H2O + NAD + 3-Oxo-2-methylpropanoate -> NADH + 2 H+ + Methylmalonate  (cytosol)